Organism: Physcomitrium patens
Source: MapMan bin assignment (MapMan store resource 542)

Genes assigned to this bin (3):
- pp3c13_4850v3.1
- pp3c3_2990v3.1
- pp3s30_940v3.1

MapMan bin: Photosynthesis > photorespiration > hydroxypyruvate reductase activities > non-peroxisomal hydroxypyruvate reductase (HPR)
Identifier: 1.3.6.2
Parent bin: Photosynthesis > photorespiration > hydroxypyruvate reductase activities
